Organism: Pontibacter virosus. Proteins placed by automatic annotation (unreviewed entries).

Sub-pathway: phenylpyruvate from prephenate
Step 1 of 1: prephenate dehydratase (EC 4.2.1.51). Genes: C8E01_102305 (A0A2U1B399)
  prephenate + H(+) = 3-phenylpyruvate + CO2 + H2O [RHEA:21648]

Pathway: L-phenylalanine biosynthesis (amino-acid biosynthesis) in Pontibacter virosus.
